Pathway: D-Amino acid metabolism - Weissella coleopterorum
KEGG pathway wco00470
Organism: Weissella coleopterorum (Prokaryotes > Bacteria > Bacilli > Weissella)
The steps and any description are KEGG's general ones. This genome's genes are matched to them by orthology.
Class: Metabolism > Metabolism of other amino acids

[Reactions]
  D-Alanine => D-Alanyl-D-alanine. ATP + 2 D-Alanine <=> ADP + Orthophosphate + D-Alanyl-D-alanine (R01150, EC 6.3.2.4). Catalysed by D-alanine-D-alanine ligase: G7084_07545.
  D-Alanine => O-D-Alanyl-poly(ribitol phosphate). ATP + D-Alanine + Poly(ribitol phosphate) <=> AMP + Diphosphate + O-D-Alanyl-poly(ribitol phosphate) (R02718, EC 6.1.1.13). Catalysed by D-alanine--poly(phosphoribitol) ligase subunit 1: dltA (G7084_05180); D-alanine--poly(phosphoribitol) ligase subunit 2: dltC (G7084_05170).
  D-Glutamate => UDP-N-acetylmuramoyl-L-alanyl-D-glutamate. ATP + UDP-N-acetylmuramoyl-L-alanine + D-Glutamate <=> ADP + Orthophosphate + UDP-N-acetylmuramoyl-L-alanyl-D-glutamate (R02783, EC 6.3.2.9). Catalysed by UDP-N-acetylmuramoylalanine--D-glutamate ligase: G7084_03935.
  L-Glutamate <=> D-Glutamate (R00260, EC 5.1.1.3). Catalysed by glutamate racemase: G7084_05905.
